A KEGG organism pathway
Organism: Actinokineospora sp. UTMC 2448 (Prokaryotes > Bacteria > Actinomycetota > Actinokineospora)
The steps and any description are KEGG's general ones. This genome's genes are matched to them by orthology.

Reaction sequence 1 (genes listed for only part of it):
Step 1: Pyruvate => (R)-2-Methylmalate. Reaction R07399. No gene is listed for this step.
Step 2: (R)-2-Methylmalate <=> 2-Methylmaleate. (R)-2-Methylmalate <=> 2-Methylmaleate + H2O (R03896, EC 4.2.1.35). Catalysed by 3-isopropylmalate/(R)-2-methylmalate dehydratase large subunit: leuC (Actkin_04959); 3-isopropylmalate/(R)-2-methylmalate dehydratase small subunit: leuD (Actkin_04958).
Step 3: 2-Methylmaleate <=> D-erythro-3-Methylmalate. 2-Methylmaleate + H2O <=> D-erythro-3-Methylmalate (R03898, EC 4.2.1.35). Catalysed by 3-isopropylmalate/(R)-2-methylmalate dehydratase large subunit: leuC; 3-isopropylmalate/(R)-2-methylmalate dehydratase small subunit: leuD.
Step 4: D-erythro-3-Methylmalate <=> 2-Oxobutanoate. 2-Oxobutanoate + CO2 + NADH + H+ <=> D-erythro-3-Methylmalate + NAD+ (R00994, EC 1.1.1.85). Catalysed by 3-isopropylmalate dehydrogenase: leuB (Actkin_04983).

Further reactions:
Pyruvate => (S)-2-Acetolactate. (S)-2-Acetolactate + CO2 <=> 2 Pyruvate (R00226, EC 2.2.1.6). Catalysed by acetolactate synthase I/II/III large subunit: ilvX (Actkin_01506), ilvB1 (Actkin_04992); acetolactate synthase I/III small subunit: ilvH (Actkin_04993).
L-threo-3-Methylaspartate <=> L-Glutamate (R00262, EC 5.4.99.1). Catalysed by methylaspartate mutase sigma subunit: Actkin_01214, Actkin_04378; methylaspartate mutase epsilon subunit: mutE_1 (Actkin_01215), mutE_2 (Actkin_04377).
Propanoyl-CoA + Glyoxylate <=> L-erythro-3-Methylmalyl-CoA (R00934, EC 4.1.3.24). Catalysed by malyl-CoA/(S)-citramalyl-CoA lyase: mcl1 (Actkin_00833).
Itaconate <=> Itaconyl-CoA. ATP + Itaconate + CoA <=> ADP + Orthophosphate + Itaconyl-CoA (R02404, EC 6.2.1.5). Catalysed by succinyl-CoA synthetase alpha subunit: sucD (Actkin_05825); succinyl-CoA synthetase beta subunit: sucC (Actkin_05826).
Itaconyl-CoA <=> Itaconate. Succinyl-CoA + Itaconate <=> Succinate + Itaconyl-CoA (R02407, EC 2.8.3.-). Catalysed by itaconate CoA-transferase: frc (Actkin_01341).
(3S)-Citramalyl-CoA <=> Pyruvate. (3S)-Citramalyl-CoA <=> Acetyl-CoA + Pyruvate (R00237, EC 4.1.3.25). Catalysed by malyl-CoA/(S)-citramalyl-CoA lyase: mcl1.
(S)-2-Methylmalate <=> (3S)-Citramalyl-CoA. Succinyl-CoA + (S)-2-Methylmalate <=> Succinate + (3S)-Citramalyl-CoA (R03154, EC 2.8.3.22). Catalysed by itaconate CoA-transferase: frc.

The pathway described above: C5-Branched dibasic acid metabolism - Actinokineospora sp. UTMC 2448
KEGG pathway actu00660
Class: Metabolism > Carbohydrate metabolism
